L-arginine biosynthesis in Clostridium sulfidigenes

Class: Amino-acid biosynthesis. Proteins placed by automatic annotation (unreviewed entries).

Sub-pathway: carbamoyl phosphate from bicarbonate
Step 1 of 1: carbamoyl-phosphate synthase (glutamine-hydrolyzing) (EC 6.3.5.5). Genes: carA (IO99_10580, A0A084JBH4)
  hydrogencarbonate + L-glutamine + 2 ATP + H2O = carbamoyl phosphate + L-glutamate + 2 ADP + phosphate + 2 H(+) [RHEA:18633]
  L-glutamine + H2O = L-glutamate + NH4(+) [RHEA:15889]
Step 1 of 1: carbamoyl-phosphate synthase (glutamine-hydrolyzing) (EC 6.3.5.5); carbamoyl-phosphate synthase (ammonia) (EC 6.3.4.16). Genes: carB (IO99_10575, A0A084JBH3)
  hydrogencarbonate + L-glutamine + 2 ATP + H2O = carbamoyl phosphate + L-glutamate + 2 ADP + phosphate + 2 H(+) [RHEA:18633]
  hydrogencarbonate + NH4(+) + 2 ATP = carbamoyl phosphate + 2 ADP + phosphate + 2 H(+) [RHEA:18029]

Not placed at a step:
Other members. Genes: argR (IO99_01710, A0A084JIW7)
